Organism: Acinetobacter indicus CIP 110367. Proteins placed by automatic annotation (unreviewed entries).

Sub-pathway: CMP-3-deoxy-D-manno-octulosonate from 3-deoxy-D-manno-octulosonate and CTP
Step 1 of 1: 3-deoxy-manno-octulosonate cytidylyltransferase (EC 2.7.7.38). Genes: kdsB (P253_00674, V2UIN9)
  3-deoxy-alpha-D-manno-oct-2-ulosonate + CTP = CMP-3-deoxy-beta-D-manno-octulosonate + diphosphate [RHEA:23448]

Pathway: CMP-3-deoxy-D-manno-octulosonate biosynthesis (nucleotide-sugar biosynthesis) in Acinetobacter indicus CIP 110367.
